Lipoprotein biosynthesis (signal peptide cleavage) in Fusobacterium necrogenes

Class: Protein modification. Proteins placed by automatic annotation (unreviewed entries).

Other members. Genes: lspA (NCTC10723_01431, A0A377GY87)
